RNA processing > RNA surveillance > mRNA deadenylation-dependent decay > mRNA deadenylation > CCR4-NOT complex > scaffold component NOT1
Avicennia marina, MapMan bin assignment (PLAZA 5.0)

Identifier: 16.4.2.1.2.3
Parent bin: RNA processing > RNA surveillance > mRNA deadenylation-dependent decay > mRNA deadenylation > CCR4-NOT complex

Genes assigned to this bin (1):
- MSTRG.20721
